L-threonine biosynthesis in Jiella endophytica

Class: Amino-acid biosynthesis. Proteins placed by automatic annotation (unreviewed entries).

Sub-pathway: L-threonine from L-aspartate
Step 1 of 5: aspartate kinase (EC 2.7.2.4). Genes: E3C22_21580 (A0A4Y8RBP2)
  L-aspartate + ATP = 4-phospho-L-aspartate + ADP [RHEA:23776]
Step 2 of 5: aspartate-semialdehyde dehydrogenase (EC 1.2.1.11). Genes: asd (E3C22_05970, A0A4Y8RNP9)
  L-aspartate 4-semialdehyde + phosphate + NADP(+) = 4-phospho-L-aspartate + NADPH + H(+) [RHEA:24284]
Step 4 of 5: homoserine kinase (EC 2.7.1.39). Genes: thrB (E3C22_23265, A0A4Y8R8R2)
  L-homoserine + ATP = O-phospho-L-homoserine + ADP + H(+) [RHEA:13985]
Step 5 of 5: threonine synthase (EC 4.2.3.1). Genes: E3C22_20695 (A0A4Y8RCT3)
  O-phospho-L-homoserine + H2O = L-threonine + phosphate [RHEA:10840]

Not placed at a step:
Other members. Genes: E3C22_18840 (A0A4Y8RE47)
